KBase model GCF_000017165.1: Vitamin B6 metabolism
Organism: Methanococcus vannielii SB
3 reactions and 3 genes.
The model file names no subsystems; reactions are grouped by the subsystem or pathway that their identifiers have in BiGG, VMH, KEGG or MetaCyc, so a group may be only a fragment of its pathway.

1. O-Phospho-4-hydroxy-L-threonine phospho-lyase (adding water) (rxn03446_c0), EC 4.2.3.1
   H2O + 4-(Phosphonooxy)-threonine → Phosphate + 4-Hydroxy-L-threonine  (cytosol)
   Genes: thrC [MEVAN_RS05865]

2. Pyridoxal 5-phosphate synthase (rxn05144_c0)
   L-Glutamine + Glyceraldehyde3-phosphate + D-Ribulose5-phosphate → 3 H2O + Phosphate + Pyridoxal phosphate + L-Glutamate + H+  (cytosol)
   Genes: pdxT [MEVAN_RS04865] or pdxS [MEVAN_RS05690]

3. Pyridoxamine:oxygen oxidoreductase (deaminating) (rxn01251_c0), EC 1.4.3.5
   H2O + O2 + PM → NH3 + H2O2 + Pyridoxal  (cytosol)